Organism: Geothrix oryzae Red222, genome GCF_030295385.1 (Acidobacteriota); 10 of 12 orthologous groups of one pathway present.

- MetL1, Aspartate kinase (COG0527; EC 2.7.2.4): QUD34_RS00155 (WP_286354556.1, 446 aa), QUD34_RS01390 (WP_286354798.1, 825 aa), QUD34_RS12705 (WP_286354080.1, 454 aa)
  L-aspartate + ATP = 4-phospho-L-aspartate + ADP
- Asd, Aspartate-semialdehyde dehydrogenase (COG0136; EC 1.2.1.11): QUD34_RS00150 (WP_286354555.1, 351 aa)
  L-aspartate 4-semialdehyde + phosphate + NADP(+) = 4-phospho-L-aspartate + NADPH + H(+)
- DapA, 4-hydroxy-tetrahydrodipicolinate synthase (COG0329; EC 4.3.3.7): QUD34_RS00165 (WP_286354558.1, 300 aa)
  L-aspartate 4-semialdehyde + pyruvate = (2S,4S)-4-hydroxy-2,3,4,5-tetrahydrodipicolinate + H2O + H(+)
- DapB, 4-hydroxy-tetrahydrodipicolinate reductase (COG0289; EC 1.17.1.8): QUD34_RS00160 (WP_286354557.1, 240 aa)
  (1) (S)-2,3,4,5-tetrahydrodipicolinate + NAD(+) + H2O = (2S,4S)-4-hydroxy-2,3,4,5-tetrahydrodipicolinate + NADH + H(+). (2) (S)-2,3,4,5-tetrahydrodipicolinate + NADP(+) + H2O = (2S,4S)-4-hydroxy-2,3,4,5-tetrahydrodipicolinate + NADPH + H(+)
- DapD, Tetrahydrodipicolinate N-succinyltransferase (COG2171; EC 2.3.1.117): QUD34_RS00170 (WP_286354559.1, 273 aa), QUD34_RS13195 (WP_286354178.1, 205 aa)
  (S)-2,3,4,5-tetrahydrodipicolinate + succinyl-CoA + H2O = (S)-2-succinylamino-6-oxoheptanedioate + CoA
- AbgB, N-acetyldiaminopimelate deacetylase (COG1473; EC 3.5.1.47): QUD34_RS00850 (WP_286354693.1, 424 aa)
  N-acetyl-(2S,6S)-2,6-diaminopimelate + H2O = (2S,6S)-2,6-diaminopimelate + acetate
- DapF, Diaminopimelate epimerase (COG0253; EC 5.1.1.7): QUD34_RS00410 (WP_286354607.1, 190 aa)
  (2S,6S)-2,6-diaminopimelate = meso-2,6-diaminopimelate
- LysA, Diaminopimelate decarboxylase (COG0019; EC 4.1.1.20): QUD34_RS00180 (WP_286354561.1, 382 aa)
  meso-2,6-diaminopimelate + H(+) = L-lysine + CO2
- ARO8, 2-aminoadipate aminotransferase (COG1167; EC 2.6.1.39): QUD34_RS02365 (WP_286354989.1, 487 aa), QUD34_RS02865 (WP_286355087.1, 476 aa), QUD34_RS03340 (WP_286355181.1, 500 aa)
  L-2-aminoadipate + 2-oxoglutarate = 2-oxoadipate + L-glutamate
- Saccharopine reductase, EC 1.5.1.10 (COG1748): QUD34_RS08940 (WP_286353348.1, 373 aa)
Not found in this genome: LysX (COG0189), Lys2b (COG3320)

Pathway or system: Lysine biosynthesis.
